Butanoate metabolism - Arsenophonus endosymbiont of Aphis craccivora
KEGG pathway aed00650
Organism: Arsenophonus endosymbiont of Aphis craccivora (Prokaryotes > Bacteria > Enterobacteria > Arsenophonus)
Derived from the reference map by orthology, which does not show that the pathway is active here.
Class: Metabolism > Carbohydrate metabolism

Reactions
Succinate <=> Fumarate. Quinone + Succinate <=> Hydroquinone + Fumarate (R02164, EC 1.3.5.1). Catalysed by succinate dehydrogenase iron-sulfur subunit: E3U36_03400; succinate dehydrogenase membrane anchor subunit: sdhD (E3U36_03390); succinate dehydrogenase iron-sulfur subunit: E3U36_05505; succinate dehydrogenase subunit D: frdD (E3U36_05495).
Pyruvate => (S)-2-Acetolactate. (S)-2-Acetolactate + CO2 <=> 2 Pyruvate (R00226, EC 2.2.1.6). Catalysed by acetolactate synthase I/II/III large subunit: E3U36_03280, E3U36_04075; acetolactate synthase II small subunit: ilvM (E3U36_04080).
Crotonoyl-CoA <=> (S)-3-Hydroxybutanoyl-CoA. (S)-3-Hydroxybutanoyl-CoA <=> Crotonoyl-CoA + H2O (R03026, EC 4.2.1.17). Catalysed by 3-hydroxyacyl-CoA dehydrogenase / enoyl-CoA hydratase / 3-hydroxybutyryl-CoA epimerase: fadJ (E3U36_08145).
(S)-3-Hydroxybutanoyl-CoA <=> Acetoacetyl-CoA. (S)-3-Hydroxybutanoyl-CoA + NAD+ <=> Acetoacetyl-CoA + NADH + H+ (R01975, EC 1.1.1.35). Catalysed by 3-hydroxyacyl-CoA dehydrogenase / enoyl-CoA hydratase / 3-hydroxybutyryl-CoA epimerase: fadJ.
(S)-3-Hydroxybutanoyl-CoA <=> (R)-3-Hydroxybutanoyl-CoA (R03276, EC 5.1.2.3). Catalysed by 3-hydroxyacyl-CoA dehydrogenase / enoyl-CoA hydratase / 3-hydroxybutyryl-CoA epimerase: fadJ.

Compounds on the reference map, across all species
Pyruvate; Acetyl-CoA; L-Glutamate; 2-Oxoglutarate; Succinate; Succinyl-CoA; Fumarate; Methanol; Butanoyl-CoA; Acetoacetate; Acetone; Succinate semialdehyde; Butanoic acid; Acetoacetyl-CoA; 4-Aminobutanoate; (S)-3-Hydroxy-3-methylglutaryl-CoA; (R)-Malate; Diacetyl; (R)-Acetoin; Crotonoyl-CoA; 4-Hydroxybutanoic acid; (R)-3-Hydroxybutanoate; (S)-3-Hydroxybutanoyl-CoA; Maleic acid; Butanal; (S)-Acetoin; Propan-2-ol; Vinylacetyl-CoA; Glutaconyl-1-CoA; Butanoylphosphate; 2-Hydroxyglutarate; (R,R)-Butane-2,3-diol; (S,S)-Butane-2,3-diol; 2-Hydroxyglutaryl-CoA; (R)-3-Hydroxybutanoyl-CoA; (R)-3-((R)-3-Hydroxybutanoyloxy)butanoate; (S)-2-Acetolactate; 1-Butanol; Poly-beta-hydroxybutyrate; 3-Butynoate; 3-Butyn-1-al; 3-Butyn-1-ol; 4-Hydroxybutyryl-CoA; Methyl acetate; meso-2,3-Butanediol; Propane; Butane

Related pathways
Glycolysis / Gluconeogenesis; Citrate cycle (TCA cycle); Alanine, aspartate and glutamate metabolism; Arginine and proline metabolism; Pyruvate metabolism; Vitamin B6 metabolism
